EMBL GEMs Saccharothrix syringae NRRL B 16468: Tyrosine metabolism
Organism: Saccharothrix syringae NRRL B 16468
4 reactions and 2 genes.
The model file names no subsystems; reactions are grouped by the subsystem or pathway that their identifiers have in BiGG, VMH, KEGG or MetaCyc, so a group may be only a fragment of its pathway.

1. 4 carboxy 2 hydroxymuconate 6 semialdehyde dehydrogenase (4C2HM6SADH), EC 1.2.1.60
   H2O + Nicotinamide adenine dinucleotide + 2-Hydroxy-5-carboxymethylmuconate-Semialdehyde -> 2 H+ + Nicotinamide adenine dinucleotide - reduced + 5-Carboxymethyl-2-hydroxymuconate  (cytosol)

2. 5 carboxymethyl 2 hydroxymuconate delta isomerase (5CM2HMUDI), EC 5.3.3.10
   5-Carboxymethyl-2-hydroxymuconate -> 5-Carboxy-2-oxohept-3-enedioate  (cytosol)

3. 2-hydroxyhepta-2,4-diene-1,7-dioate isomerase (HHDDI)
   2-Hydroxyhepta-2-4-dienedioate <-> 2-Oxohept-3-ene-1,7-dioate  (cytosol)
   Genes: WP_033432260.1

4. 2-oxo-hept-3-ene-1,7-dioate hydratase (OHEDH), EC 4.2.1.-
   H2O + 2-Oxohept-3-ene-1,7-dioate -> 2,4-Dihydroxyhept-2-enedioate  (cytosol)
   Genes: WP_033427405.1